One subsystem of EMBL GEMs Legionella cherrii ORW, a genome-scale metabolic model of Legionella cherrii ORW: 3 reactions and 2 genes.
The model file names no subsystems; reactions are grouped by the subsystem or pathway that their identifiers have in BiGG, VMH, KEGG or MetaCyc, so a group may be only a fragment of its pathway.

1. Methylglyoxal synthase, EC 4.2.3.3
   Dihydroxyacetone phosphate → Methylglyoxal + Phosphate  (cytosol)
   Genes: none (spontaneous)

2. Lactoylglutathione lyase, EC 4.4.1.5
   Reduced glutathione + Methylglyoxal → (R)-S-Lactoylglutathione  (cytosol)
   Genes: WP_028381461.1

3. Hydroxyacylglutathione hydrolase, EC 3.1.2.6
   H2O + (R)-S-Lactoylglutathione → Reduced glutathione + H+ + D-Lactate  (cytosol)
   Genes: WP_058387551.1

Subsystem: Methylglyoxal Metabolism